Methylamine degradation in Kribbella jiaozuonensis

Class: One-carbon metabolism. Proteins placed by automatic annotation (unreviewed entries).

Other members. Genes: FDA38_15275 (A0A4U3LUI1)
